Pathway: Monobactam biosynthesis - Parabacteroides faecis
KEGG pathway pfai00261
Organism: Parabacteroides faecis (Prokaryotes > Bacteria > Bacteroidota > Parabacteroides)
Derived from the reference map by orthology, which does not show that the pathway is active here.
Class: Metabolism > Biosynthesis of other secondary metabolites

Monobactams are beta-lactam antibiotics containing a monocyclic beta-lactam nucleus, which is structurally different from penicillin and cephalosporin core structures with another fused ring. This diagram shows biosynthesis of nocardicin A, a naturally occurring monobactam, via the pentapeptide formed by condensation of L-4-hydroxyphenylglycine (L-pHPG), L-arginine and L-serine. Other naturally occurring monobactams are also shown but the biosynthetic pathway is not yet fully characterized. Sulfazecin and other 3-aminomonobactamic acid derivatives are derived from serine or threonine, and tabtoxinine-beta-lactam is a phytotoxin. Aztreonam, a synthetic monobactam originally isolated as SQ 26,180 from Chromobacterium violaceum, is the first clinically used monobactam.

Reactions:
  L-Aspartate => 4-Phospho-L-aspartate. ATP + L-Aspartate <=> ADP + 4-Phospho-L-aspartate (R00480, EC 2.7.2.4). Catalysed by aspartate kinase: NXY11_14850, NXY11_01710; bifunctional aspartokinase / homoserine dehydrogenase 1: thrA (NXY11_03860).
  Sulfate => Adenylyl sulfate. ATP + Sulfate <=> Diphosphate + Adenylyl sulfate (R00529, EC 2.7.7.4). Catalysed by sulfate adenylyltransferase subunit 1: cysN (NXY11_09145); sulfate adenylyltransferase subunit 2: cysD (NXY11_09150).
  (2S,4S)-4-Hydroxy-2,3,4,5-tetrahydrodipicolinate => 2,3,4,5-Tetrahydrodipicolinate. 2,3,4,5-Tetrahydrodipicolinate + NAD+ + H2O <=> (2S,4S)-4-Hydroxy-2,3,4,5-tetrahydrodipicolinate + NADH + H+ (R04198, EC 1.17.1.8). Catalysed by 4-hydroxy-tetrahydrodipicolinate reductase: dapB (NXY11_20470).
  (2S,4S)-4-Hydroxy-2,3,4,5-tetrahydrodipicolinate => 2,3,4,5-Tetrahydrodipicolinate. 2,3,4,5-Tetrahydrodipicolinate + NADP+ + H2O <=> (2S,4S)-4-Hydroxy-2,3,4,5-tetrahydrodipicolinate + NADPH + H+ (R04199, EC 1.17.1.8). Catalysed by 4-hydroxy-tetrahydrodipicolinate reductase: dapB.

Other genes on the map:
  NXY11_23515: aspartate-semialdehyde dehydrogenase [K00133; EC 1.2.1.11]
